# Phytohormone action > auxin > transport > auxin efflux transporter (PILS)

Organism: Chlamydomonas reinhardtii
Source: MapMan bin assignment (PLAZA 5.0)

Genes assigned to this bin (2):
- CHLRE_13g564850v5 (uncharacterized protein)
- CHLRE_16g680200v5 (uncharacterized protein)

Identifier: 11.2.4.2
Parent bin: Phytohormone action > auxin > transport
